Organism: Aegilops tauschii
Source: MapMan bin assignment (PLAZA 5.0)

Genes assigned to this bin (19):
AET0Gv20065700, AET0Gv20082600, AET2Gv20022900, AET2Gv21173400, AET2Gv21237400, AET2Gv21237600, AET2Gv21237800, AET3Gv20337600, AET3Gv20570500, AET3Gv20669900, AET4Gv20679000, AET5Gv20271100, AET5Gv20527100, AET5Gv21235100, AET5Gv21238000, AET7Gv20156100, AET7Gv20203700, AET7Gv20204700, AET7Gv20205300

MapMan bin: Phytohormone action > auxin > biosynthesis > indole-3-pyruvic acid (IPyA) pathway > flavin-dependent monooxygenase (YUCCA)
Identifier: 11.2.1.1.2
Parent bin: Phytohormone action > auxin > biosynthesis > indole-3-pyruvic acid (IPyA) pathway
